Cofactor and Prosthetic Group Biosynthesis in Dechloromonas agitata is5
Subsystem of EMBL GEMs Dechloromonas agitata is5, a genome-scale metabolic model of Dechloromonas agitata is5. It holds 128 reactions and 116 genes.
The model file names no subsystems; reactions are grouped by the subsystem or pathway that their identifiers have in BiGG, VMH, KEGG or MetaCyc, so a group may be only a fragment of its pathway.

reaction | equation | compartment | EC | gene rule | PMID
ADCS: 4-amino-4-deoxychorismate synthase | Chorismate + L-Glutamine -> 4-amino-4-deoxychorismate + L-Glutamate | cytosol | 2.6.1.85 | WP_027459080.1 | -
ADCL: 4-aminobenzoate synthase | 4-amino-4-deoxychorismate -> 4-Aminobenzoate + H+ + Pyruvate | cytosol | 4.1.3.38 | WP_027459080.1 or WP_035854824.1 | -
DHPS2: Dihydropteroate synthase | 4-Aminobenzoate + 6-hydroxymethyl-dihydropterin pyrophosphate -> Dihydropteroate + Diphosphate | cytosol | 2.5.1.15 | WP_027456258.1 | -
DHFS: Dihydrofolate synthase | ATP + Dihydropteroate + L-Glutamate -> ADP + 7,8-Dihydrofolate + H+ + Phosphate | cytosol | 6.3.2.17 | WP_027456313.1 | -
DHFR: Dihydrofolate reductase | 7,8-Dihydrofolate + H+ + NADPH <-> NADP+ + 5,6,7,8-Tetrahydrofolate | cytosol | 1.5.1.3 | WP_027457516.1 or WP_051453086.1 | -
DXPS: 1-deoxy-D-xylulose 5-phosphate synthase | Glyceraldehyde 3-phosphate + H+ + Pyruvate -> CO2 + 1-deoxy-D-xylulose 5-phosphate | cytosol | 2.2.1.7 | WP_027459056.1 | -
DXPRIi: 1-deoxy-D-xylulose reductoisomerase | 1-deoxy-D-xylulose 5-phosphate + H+ + NADPH -> 2-C-methyl-D-erythritol 4-phosphate + NADP+ | cytosol | 1.1.1.267 | WP_027458603.1 | -
MEPCT: 2-C-methyl-D-erythritol 4-phosphate cytidylyltransferase | 2-C-methyl-D-erythritol 4-phosphate + CTP + H+ -> 4-(cytidine 5'-diphospho)-2-C-methyl-D-erythritol + Diphosphate | cytosol | 2.7.7.60 | WP_027458339.1 | -
CDPMEK: 4-(cytidine 5'-diphospho)-2-C-methyl-D-erythritol kinase | 4-(cytidine 5'-diphospho)-2-C-methyl-D-erythritol + ATP -> 2-phospho-4-(cytidine 5'-diphospho)-2-C-methyl-D-erythritol + ADP + H+ | cytosol | 2.7.1.148 | WP_051452993.1 | -
MECDPS: 2-C-methyl-D-erythritol 2,4-cyclodiphosphate synthase | 2-phospho-4-(cytidine 5'-diphospho)-2-C-methyl-D-erythritol -> 2-C-methyl-D-erythritol 2,4-cyclodiphosphate + CMP | cytosol | 4.6.1.12 | WP_027458340.1 | -
MECDPDH2: 2C-methyl-D-erythritol 2,4 cyclodiphosphate dehydratase | 2-C-methyl-D-erythritol 2,4-cyclodiphosphate + NADH -> 1-hydroxy-2-methyl-2-(E)-butenyl 4-diphosphate + H2O + NAD+ | cytosol | - | WP_027458015.1 | -
DMPPS: 1-hydroxy-2-methyl-2-(E)-butenyl 4-diphosphate reductase (dmpp) | H+ + 1-hydroxy-2-methyl-2-(E)-butenyl 4-diphosphate + NADH -> Dimethylallyl diphosphate + H2O + NAD+ | cytosol | 1.17.1.2 | WP_027457966.1 or WP_027458954.1 | -
DMATT: Dimethylallyltranstransferase | Dimethylallyl diphosphate + Isopentenyl diphosphate -> Geranyl diphosphate + Diphosphate | cytosol | 2.5.1.1 | WP_051453217.1 | -
GRTT: Geranyltranstransferase | Geranyl diphosphate + Isopentenyl diphosphate -> Farnesyl diphosphate + Diphosphate | cytosol | 2.5.1.10 | WP_027458657.1 or WP_051453217.1 | -
OCTDPS: Octaprenyl pyrophosphate synthase | Farnesyl diphosphate + 5 Isopentenyl diphosphate -> All-trans-Octaprenyl diphosphate + 5 Diphosphate | cytosol | 2.5.1.90 | WP_027456484.1 | -
DHNAOT: 1,4-dihydroxy-2-naphthoate octaprenyltransferase | 1,4-Dihydroxy-2-naphthoate + All-trans-Octaprenyl diphosphate -> 2-Demethylmenaquinone 8 + CO2 + H+ + Diphosphate | cytosol | - | WP_027457473.1 | -
AMMQT8_2: S-adenosylmethione:2-demethylmenaquinone methyltransferase | 2-Demethylmenaquinone 8 + S-Adenosyl-L-methionine -> S-Adenosyl-L-homocysteine + H+ + Menaquinone 8 | cytosol | - | WP_027457092.1 or WP_027459089.1 | -
ASPO4: L-aspartate oxidase | L-Aspartate + Menaquinone 8 -> H+ + Iminoaspartate + Menaquinol 8 | cytosol | - | WP_027458478.1 | -
QULNS: Quinolinate synthase | Dihydroxyacetone phosphate + Iminoaspartate -> 2 H2O + Phosphate + Quinolinate | cytosol | 2.5.1.72 | WP_027457349.1 | -
NNDPR: Nicotinate-nucleotide diphosphorylase (carboxylating) | 2 H+ + 5-Phospho-alpha-D-ribose 1-diphosphate + Quinolinate -> CO2 + Nicotinate D-ribonucleotide + Diphosphate | cytosol | 2.4.2.19 | WP_027458568.1 | -
DHNAOT4: 1,4-dihydroxy-2-naphthoate octaprenyltransferase | 1,4-Dihydroxy-2-naphthoate + H+ + All-trans-Octaprenyl diphosphate -> 2-Demethylmenaquinol 8 + CO2 + Diphosphate | cytosol | 2.5.1.74 | WP_027457473.1 | -
AMMQLT8: S-adenosylmethione:2-demthylmenaquinole methyltransferase (menaquinone 8) | 2-Demethylmenaquinol 8 + S-Adenosyl-L-methionine -> S-Adenosyl-L-homocysteine + H+ + Menaquinol 8 | cytosol | 2.1.1.163 | WP_027457092.1 | -
HBZOPT: Hydroxybenzoate octaprenyltransferase | 4-Hydroxybenzoate + All-trans-Octaprenyl diphosphate -> 3-Octaprenyl-4-hydroxybenzoate + Diphosphate | cytosol | 2.5.1.39 | WP_027456635.1 | -
OPHBDC: Octaprenyl-hydroxybenzoate decarboxylase | 3-Octaprenyl-4-hydroxybenzoate + H+ -> 2-Octaprenylphenol + CO2 | cytosol | 4.1.1.98 | WP_027456633.1 | -
OPHHX: 2-Octaprenylphenol hydroxylase | 2-Octaprenylphenol + 0.5 O2 -> 2-Octaprenyl-6-hydroxyphenol | cytosol | - | WP_027457303.1 | -
UDCPDPS: Undecaprenyl diphosphate synthase | Farnesyl diphosphate + 8 Isopentenyl diphosphate -> 8 Diphosphate + Undecaprenyl diphosphate | cytosol | 2.5.1, 2.5.1.31, 2.5.1. | WP_027458605.1 | -
IPDPS: 1-hydroxy-2-methyl-2-(E)-butenyl 4-diphosphate reductase (ipdp) | H+ + 1-hydroxy-2-methyl-2-(E)-butenyl 4-diphosphate + NADH -> H2O + Isopentenyl diphosphate + NAD+ | cytosol | 1.17.1.2 | WP_027457966.1 or WP_027458954.1 | -
PDX5PS: Pyridoxine 5'-phosphate synthase | 1-deoxy-D-xylulose 5-phosphate + NAD+ + O-Phospho-4-hydroxy-L-threonine -> CO2 + H+ + 2 H2O + NADH + Pyridoxine 5'-phosphate + Phosphate | cytosol | - | WP_027457482.1 and WP_027458488.1 | -
PDX5PO2: Pyridoxine 5'-phosphate oxidase (anaerboic | NAD+ + Pyridoxine 5'-phosphate -> H+ + NADH + Pyridoxal 5'-phosphate | cytosol | - | - | -
ALATA_D2: D-alanine transaminase | D-Alanine + Pyridoxal 5'-phosphate -> Pyridoxamine 5'-phosphate + Pyruvate | cytosol | - | WP_027457538.1 | -
PYAM5PO: Pyridoxamine 5'-phosphate oxidase | H2O + O2 + Pyridoxamine 5'-phosphate -> Hydrogen peroxide + Ammonium + Pyridoxal 5'-phosphate | cytosol | 1.4.3.5 | - | -
ALATA_L2: Alanine transaminase | L-Alanine + Pyridoxal 5'-phosphate -> Pyridoxamine 5'-phosphate + Pyruvate | cytosol | - | WP_027457538.1 | -
THZPSN: Thiazole phosphate synthesis | ATP + L-Cysteine + 1-deoxy-D-xylulose 5-phosphate + L-Tyrosine -> 4-Methyl-5-(2-phosphoethyl)-thiazole + L-Alanine + AMP + CO2 + H+ + H2O + Diphosphate + 4-Hydroxy-benzyl alcohol | cytosol | - | WP_027457310.1 or WP_027457380.1 | -
TMPPP: Thiamine-phosphate diphosphorylase | 2-Methyl-4-amino-5-hydroxymethylpyrimidine diphosphate + 4-Methyl-5-(2-phosphoethyl)-thiazole + H+ -> Diphosphate + Thiamin monophosphate | cytosol | 2.5.1.3 | WP_027457276.1 or WP_027457410.1 | -
TMPK: Thiamine-phosphate kinase | ATP + Thiamin monophosphate -> ADP + Thiamine diphosphate | cytosol | 2.7.4.16 | WP_027457380.1 | -
TDP: Thiamin pyrophosphatase | H2O + Thiamine diphosphate -> H+ + Phosphate + Thiamin monophosphate | cytosol | 3.6.1.15 | WP_027459211.1 | -
THZPSN3: Thiazole phosphate synthesis | ATP + Dehydroglycine + 1-deoxy-D-xylulose 5-phosphate + H+ + IscS with bound sulfur + NADPH -> 4-Methyl-5-(2-phosphoethyl)-thiazole + AMP + CO2 + 2 H2O + IscS sulfur acceptor protein + NADP+ + Diphosphate | cytosol | - | WP_027457310.1 and WP_027457410.1 and WP_027458405.1 and WP_084019595.1 | -
ICYSDS: ISC Cysteine desulfuration | L-Cysteine + IscS sulfur acceptor protein -> L-Alanine + IscS with bound sulfur | cytosol | - | WP_027458405.1 or WP_027458406.1 | -
I2FE2SR: ISC [2Fe-2S] regeneration | [2Fe-1S] desulfurated iron-sulfur cluster + IscS with bound sulfur + IscU scaffold protein -> 4 H+ + IscS sulfur acceptor protein + IscU with bound [2Fe-2S] cluster | cytosol | - | WP_027458406.1 and WP_027458407.1 | -
I2FE2SS2: ISC [2Fe-2S] Synthesis II | FADH2 + 2 Fe2+ + 2 IscS with bound sulfur + IscU with bound [2Fe-2S] cluster -> FAD + 6 H+ + 2 IscS sulfur acceptor protein + IscU with two bound [2Fe-2S] clusters | cytosol | - | WP_027456775.1 and WP_027458406.1 and WP_027458407.1 | -
I4FE4SR: ISC [4Fe-4S] Reduction | FADH2 + 2 H+ + IscU with two bound [2Fe-2S] clusters -> FAD + IscU with bound [4Fe-4S] cluster | cytosol | - | WP_027458407.1 | -
I4FE4ST: ISC [4Fe-4S] Transfer | 4 H+ + IscU with bound [4Fe-4S] cluster -> [4Fe-4S] iron-sulfur cluster + IscU scaffold protein | cytosol | - | WP_027458407.1 and WP_027458408.1 | -
LIPOS: Lipoate synthase | [4Fe-4S] iron-sulfur cluster + 2 S-Adenosyl-L-methionine + H+ + NAD+ + Octanoate (protein bound) -> [2Fe-2S] iron-sulfur cluster + 2 5'-Deoxyadenosine + 2 Fe2+ + Lipoate (protein bound) + 2 L-Methionine + NADH | cytosol | - | WP_051452926.1 | -
BTS5: Biotin synthase | [2Fe-2S] iron-sulfur cluster + S-Adenosyl-L-methionine + Dethiobiotin -> [2Fe-1S] desulfurated iron-sulfur cluster + Biotin + 5'-Deoxyadenosine + H+ + L-Methionine | cytosol | - | WP_027457552.1 | -
BTS3r: Biotin synthase | Dethiobiotin + 2 Sulfur <-> Biotin + Hydrogen sulfide | cytosol | 2.8.1.6 | - | -
5DOAN: 5'-deoxyadenosine nuclosidase | 5'-Deoxyadenosine + H2O -> 5'-deoxyribose + Adenine | cytosol | - | - | -
FCLT: Ferrochelatase | Fe2+ + Protoporphyrin -> 2 H+ + Protoheme | cytosol | 4.99.1.1 | WP_027456272.1 | -
SHCHF: Sirohydrochlorin ferrochelatase | Fe2+ + Sirohydrochlorin -> 3 H+ + Siroheme | cytosol | 4.99.1.4 | WP_027459188.1 | -
I2FE2ST: ISC [2Fe-2S] Transfer | 4 H+ + IscU with bound [2Fe-2S] cluster -> [2Fe-2S] iron-sulfur cluster + IscU scaffold protein | cytosol | - | WP_027458407.1 and WP_027458408.1 | -
MOADSUx: MoaD sulfuration (nadh, assumed) | IscS with bound sulfur + MoaD Protein with bound AMP + NADH -> AMP + IscS sulfur acceptor protein + MoaD Protein with thiocarboxylate + NAD+ | cytosol | - | WP_027458406.1 and WP_027458930.1 | -
MPTS: Molybdopterin synthase | Cyclic pyranopterin monophosphate + Cu2+ + 2 MoaD Protein with thiocarboxylate -> 5 H+ + 2 MoaD Protein with carboxylate + Molybdopterin | cytosol | - | WP_027458680.1 and WP_027458930.1 | -
MPTSS: Molybdopterin synthase sulfurylase | ATP + H+ + MoaD Protein with carboxylate -> MoaD Protein with bound AMP + Diphosphate | cytosol | - | WP_027458890.1 or WP_084019595.1 | -
MPTAT: Molybdopterin adenylyltransferase | ATP + H+ + Molybdopterin -> Adenylated molybdopterin + Diphosphate | cytosol | 2.7.7.75 | WP_027457529.1 | -
BMOCOS: Bis-molybdenum cofactor synthase | Molybdenum cofactor + Adenylated molybdopterin -> AMP + Bis-molybdenum cofactor + Cu2+ | cytosol | - | WP_027458931.1 | -
BMOGDS1: Bis-molybdopterin guanine dinucleotide synthase (single GDP) | Bis-molybdenum cofactor + GTP + H+ -> Bis-molybdopterin mono-guanine dinucleotide + Diphosphate | cytosol | - | WP_035854786.1 or (WP_027458932.1 and WP_035854786.1) | -
BMOGDS2: Bis-molybdopterin guanine dinucleotide synthase | Bis-molybdopterin mono-guanine dinucleotide + GTP + H+ -> Bis-molybdopterin guanine dinucleotide + Diphosphate | cytosol | - | WP_035854786.1 or (WP_027458932.1 and WP_035854786.1) | -
MOCOS: Molybdenum cofactor synthase | 2 H+ + Molybdate + Adenylated molybdopterin -> AMP + Cu2+ + H2O + Molybdenum cofactor | cytosol | - | WP_027458931.1 | -
GLUCYS: Gamma-glutamylcysteine synthetase | ATP + L-Cysteine + L-Glutamate -> ADP + Gamma-L-Glutamyl-L-cysteine + H+ + Phosphate | cytosol | 6.3.2.2 | - | -
GTHS: Glutathione synthetase | ATP + Gamma-L-Glutamyl-L-cysteine + Glycine -> ADP + Reduced glutathione + H+ + Phosphate | cytosol | 6.3.2.3 | WP_084019559.1 | -
GTHOr: Glutathione oxidoreductase | Oxidized glutathione + H+ + NADPH <-> 2 Reduced glutathione + NADP+ | cytosol | 1.8.1.7 | - | -
GLUTRS: Glutamyl-tRNA synthetase | ATP + L-Glutamate + TRNA (Glu) -> AMP + L-Glutamyl-tRNA(Glu) + Diphosphate | cytosol | 6.1.1.24 | WP_027457340.1 or WP_027458879.1 | -
GLUTRR: Glutamyl-tRNA reductase | L-Glutamyl-tRNA(Glu) + H+ + NADPH -> L-Glutamate 1-semialdehyde + NADP+ + TRNA (Glu) | cytosol | 1.2.1.70 | WP_027457448.1 | -
G1SAT: Glutamate-1-semialdehyde aminotransferase | L-Glutamate 1-semialdehyde <-> 5-Amino-4-oxopentanoate | cytosol | 5.4.3.8 | WP_027457275.1 | -
PPBNGS: Porphobilinogen synthase | 2 5-Amino-4-oxopentanoate -> H+ + 2 H2O + Porphobilinogen | cytosol | 4.2.1.24 | WP_027457560.1 | -
HMBS: Hydroxymethylbilane synthase | H2O + 4 Porphobilinogen -> Hydroxymethylbilane + 4 Ammonium | cytosol | 4.3.1.8 | WP_027457463.1 | -
UPP3S: Uroporphyrinogen-III synthase | Hydroxymethylbilane -> H2O + Uroporphyrinogen III | cytosol | 4.2.1.75 | WP_027457464.1 | -
UPP3MT: Uroporphyrinogen methyltransferase | 2 S-Adenosyl-L-methionine + Uroporphyrinogen III -> 2 S-Adenosyl-L-homocysteine + Dihydrosirohydrochlorin + H+ | cytosol | 2.1.1.107 | WP_027457465.1 or WP_027459188.1 | -
SHCHD2: Sirohydrochlorin dehydrogenase (NAD) | Dihydrosirohydrochlorin + NAD+ -> H+ + NADH + Sirohydrochlorin | cytosol | 1.3.1.76 | WP_027459188.1 | -
UPPDC1: Uroporphyrinogen decarboxylase (uroporphyrinogen III) | 4 H+ + Uroporphyrinogen III -> 4 CO2 + Coproporphyrinogen III | cytosol | 4.1.1.37 | WP_027456954.1 | -
CPPPGO: Coproporphyrinogen oxidase (O2 required) | Coproporphyrinogen III + 2 H+ + O2 -> 2 CO2 + 2 H2O + Protoporphyrinogen IX | cytosol | 1.3.3.3 | WP_027457468.1 | -
PPPGO: Protoporphyrinogen oxidase (aerobic) | 1.5 O2 + Protoporphyrinogen IX -> 3 H2O + Protoporphyrin | cytosol | 1.3.3.4 | WP_027456713.1 or WP_027457451.1 | -
CPPPGO2: Oxygen Independent coproporphyrinogen-III oxidase | 2 S-Adenosyl-L-methionine + Coproporphyrinogen III -> 2 CO2 + 2 5'-Deoxyadenosine + 2 L-Methionine + Protoporphyrinogen IX | cytosol | 1.3.99.22 | WP_027457317.1 or WP_027457919.1 | -
OHPBAT: O-Phospho-4-hydroxy-L-threonine:2-oxoglutarate aminotransferase | L-Glutamate + 2-Oxo-3-hydroxy-4-phosphobutanoate <-> 2-Oxoglutarate + O-Phospho-4-hydroxy-L-threonine | cytosol | 2.6.1.52 | WP_027457906.1 or WP_027458973.1 | -
AMPMS2: 4-amino-2-methyl-5-phosphomethylpyrimidine synthetase | 5-amino-1-(5-phospho-D-ribosyl)imidazole + H2O + NAD+ -> 4-Amino-2-methyl-5-phosphomethylpyrimidine + 2 Formate + 3 H+ + NADH | cytosol | - | WP_027457265.1 | -
PMPK: Phosphomethylpyrimidine kinase | 4-Amino-2-methyl-5-phosphomethylpyrimidine + ATP -> 2-Methyl-4-amino-5-hydroxymethylpyrimidine diphosphate + ADP | cytosol | 2.7.4.7 | WP_027457276.1 or WP_027457277.1 | -
2MAHMP: 2-Methyl-4-amino-5-hydroxymethylpyrimidine diphosphatase | 2-Methyl-4-amino-5-hydroxymethylpyrimidine diphosphate + H2O -> 4-Amino-2-methyl-5-phosphomethylpyrimidine + H+ + Phosphate | cytosol | - | WP_027459211.1 | -
ASP1DC: Aspartate 1-decarboxylase | L-Aspartate + H+ -> Beta-Alanine + CO2 | cytosol | 4.1.1.15 | WP_027459146.1 | -
PANTS: Pantothenate synthase | Beta-Alanine + ATP + (R)-Pantoate -> AMP + H+ + (R)-Pantothenate + Diphosphate | cytosol | 6.3.2.1 | WP_027459145.1 | -
PNTK: Pantothenate kinase | ATP + (R)-Pantothenate -> D-4'-Phosphopantothenate + ADP + H+ | cytosol | 2.7.1.33 | WP_027457369.1 | -
PPNCL2: Phosphopantothenate-cysteine ligase | D-4'-Phosphopantothenate + CTP + L-Cysteine -> N-((R)-4-Phosphopantothenoyl)-L-cysteine + CMP + H+ + Diphosphate | cytosol | 6.3.2.5 | WP_027459117.1 | -
PPCDC: Phosphopantothenoylcysteine decarboxylase | N-((R)-4-Phosphopantothenoyl)-L-cysteine + H+ -> CO2 + Pantetheine 4'-phosphate | cytosol | 4.1.1.36 | WP_027459117.1 | -
PTPATi: Pantetheine-phosphate adenylyltransferase | ATP + H+ + Pantetheine 4'-phosphate -> Dephospho-CoA + Diphosphate | cytosol | 2.7.7.3 | WP_027457395.1 | -
DPCOAK: Dephospho-CoA kinase | ATP + Dephospho-CoA -> ADP + CoA + H+ | cytosol | 2.7.1.24 | WP_027457407.1 | -
ASPO3: L-aspartate oxidase | L-Aspartate + Ubiquinone-8 -> H+ + Iminoaspartate + Ubiquinol-8 | cytosol | - | WP_027458478.1 | -
ASPO5: L-aspartate oxidase | L-Aspartate + Fumarate -> H+ + Iminoaspartate + Succinate | cytosol | 1.5.99 | WP_027458478.1 | -
ASPO6: L-aspartate oxidase | L-Aspartate + O2 -> H+ + Hydrogen peroxide + Iminoaspartate | cytosol | 1.4.3.16 | WP_027458478.1 | -
BTS2: Biotin synthase (ala-L producing) | L-Cysteine + Dethiobiotin -> L-Alanine + Biotin + 2 H+ | cytosol | - | WP_027457552.1 | -
BTS4: Biotin synthase | S-Adenosyl-L-methionine + Dethiobiotin + Sulfur -> Biotin + 5'-Deoxyadenosine + H+ + L-Methionine | cytosol | 2.8.1.6 | WP_027457552.1 | -
CHRPL: Chorismate pyruvate lyase | Chorismate -> 4-Hydroxybenzoate + Pyruvate | cytosol | 4.1.3.40 | WP_027459171.1 | -
CPMPS: Cyclic pyranopterin monophosphate synthase | GTP + H2O -> Cyclic pyranopterin monophosphate + Diphosphate | cytosol | 4.1.99.18 | (WP_027457904.1 and WP_051453222.1) or (WP_051453222.1 and WP_084019651.1) | -
DB4PS: 3,4-Dihydroxy-2-butanone-4-phosphate synthase | D-Ribulose 5-phosphate -> 3,4-dihydroxy-2-butanone 4-phosphate + Formate + H+ | cytosol | 4.1.99.12 | WP_027457383.1 | -
RBFSa: Riboflavin synthase | 4-(1-D-Ribitylamino)-5-aminouracil + 3,4-dihydroxy-2-butanone 4-phosphate -> 6,7-Dimethyl-8-(1-D-ribityl)lumazine + 2 H2O + Phosphate | cytosol | 2.5.1.78 | WP_027457382.1 | -
RBFSb: Riboflavin synthase | 2 6,7-Dimethyl-8-(1-D-ribityl)lumazine -> 4-(1-D-Ribitylamino)-5-aminouracil + Riboflavin | cytosol | 2.5.1.9 | WP_027457112.1 or WP_027457382.1 | -
RBFK: Riboflavin kinase | ATP + Riboflavin -> ADP + FMN + H+ | cytosol | 2.7.1.26 | WP_027457962.1 | -
FMNAT: FMN adenylyltransferase | ATP + FMN + H+ -> FAD + Diphosphate | cytosol | 2.7.7.2 | WP_027457962.1 | -
FMNRx: FMN reductase | FMN + H+ + NADH -> Reduced FMN + NAD+ | cytosol | 1.5.1.42 | WP_027458107.1 | -
E4PD: Erythrose 4-phosphate dehydrogenase | D-Erythrose 4-phosphate + H2O + NAD+ <-> 4-Phospho-D-erythronate + 2 H+ + NADH | cytosol | 1.2.1.72 | WP_027456511.1 or WP_051453248.1 | -
PERD: Erythronate 4-phosphate (4per) dehydrogenase | 4-Phospho-D-erythronate + NAD+ <-> H+ + NADH + 2-Oxo-3-hydroxy-4-phosphobutanoate | cytosol | 1.1.1.290 | - | -
GDPDPK: GDP diphosphokinase | ATP + GDP -> AMP + H+ + Guanosine 3',5'-bis(diphosphate) | cytosol | 2.7.6.5 | WP_027457325.1 or WP_027458769.1 | -
PPGPPDP: Guanosine-3',5'-bis(diphosphate) 3'-diphosphatase | H2O + Guanosine 3',5'-bis(diphosphate) -> GDP + Diphosphate | cytosol | 3.1.7.2 | WP_027457325.1 | -
GTPCI: GTP cyclohydrolase I | GTP + H2O -> 2-Amino-4-hydroxy-6-(erythro-1,2,3-trihydroxypropyl)dihydropteridine triphosphate + Formate + H+ | cytosol | 3.5.4.16 | WP_027459057.1 | -
DNTPPA: Dihydroneopterin triphosphate pyrophosphatase | 2-Amino-4-hydroxy-6-(erythro-1,2,3-trihydroxypropyl)dihydropteridine triphosphate + H2O -> Dihydroneopterin monophosphate + H+ + Diphosphate | cytosol | 3.6.1.67 | WP_027456286.1 or WP_027456429.1 or WP_027457589.1 or WP_051453013.1 or WP_084019513.1 | -
DNMPPA: Dihydroneopterin monophosphate dephosphorylase | Dihydroneopterin monophosphate + H2O -> Dihydroneopterin + Phosphate | cytosol | 3.6.1.- | WP_027456286.1 or WP_027456429.1 or WP_051453013.1 or WP_084019513.1 | -
DHNPA2r: Dihydroneopterin aldolase reversible | Dihydroneopterin <-> 6-hydroxymethyl dihydropterin + Glycolaldehyde | cytosol | 4.1.2.25 | WP_027456537.1 | -
HPPK2: 6-hydroxymethyl-dihydropterin pyrophosphokinase | 6-hydroxymethyl dihydropterin + ATP -> 6-hydroxymethyl-dihydropterin pyrophosphate + AMP + H+ | cytosol | 2.7.6.3 | WP_027459142.1 | -
GTPCII2: GTP cyclohydrolase II (25drapp) | GTP + 3 H2O -> 2,5-Diamino-6-(ribosylamino)-4-(3H)-pyrimidinone 5'-phosphate + Formate + 2 H+ + Diphosphate | cytosol | 3.5.4.25 | - | -
DHPPDA2: Diaminohydroxyphosphoribosylaminopryrimidine deaminase (25drapp) | 2,5-Diamino-6-(ribosylamino)-4-(3H)-pyrimidinone 5'-phosphate + H+ + H2O -> 5-Amino-6-(5'-phosphoribosylamino)uracil + Ammonium | cytosol | 3.5.4.26 | WP_027457540.1 | -
APRAUR: 5-amino-6-(5-phosphoribosylamino)uracil reductase | 5-Amino-6-(5'-phosphoribosylamino)uracil + H+ + NADPH -> 5-Amino-6-(5'-phosphoribitylamino)uracil + NADP+ | cytosol | 1.1.1.193 | WP_027457540.1 | -
PMDPHT: Pyrimidine phosphatase | 5-Amino-6-(5'-phosphoribitylamino)uracil + H2O -> 4-(1-D-Ribitylamino)-5-aminouracil + Phosphate | cytosol | 3.1.3.- | WP_027459109.1 | -
GTPDPK: GTP diphosphokinase | ATP + GTP -> AMP + Guanosine 3'-diphosphate 5'-triphosphate + H+ | cytosol | 2.7.6.5 | WP_027458769.1 | -
GDPTPDP: Guanosine 3'-diphosphate 5'-triphosphate 3'-diphosphatase | Guanosine 3'-diphosphate 5'-triphosphate + H2O -> GTP + Diphosphate | cytosol | 3.1.7.2 | WP_027457325.1 | -
GTPDPDP: Guanosine-5'-triphosphate,3'-diphosphate diphosphatase | Guanosine 3'-diphosphate 5'-triphosphate + H2O -> H+ + Phosphate + Guanosine 3',5'-bis(diphosphate) | cytosol | 3.6.1.40 | WP_027458997.1 | -
HMPK1: Hydroxymethylpyrimidine kinase (ATP) | 4-Amino-5-hydroxymethyl-2-methylpyrimidine + ATP -> 4-Amino-2-methyl-5-phosphomethylpyrimidine + ADP + H+ | cytosol | 2.7.1.49 | WP_027457276.1 or WP_027457277.1 | -
ICHORS: Isochorismate synthase | Chorismate <-> Isochorismate | cytosol | 5.4.4.2 | WP_027458733.1 | -
LIPOCT: Lipoyl(octanoyl) transferase | H+ + Octanoyl-ACP (n-C8:0ACP) -> Acyl carrier protein + Octanoate (protein bound) | cytosol | - | WP_027456706.1 | -
MOHMT: 3-methyl-2-oxobutanoate hydroxymethyltransferase | 3-Methyl-2-oxobutanoate + H2O + 5,10-Methylenetetrahydrofolate -> 2-Dehydropantoate + 5,6,7,8-Tetrahydrofolate | cytosol | 2.1.2.11 | WP_027459144.1 | -
DPR: 2-dehydropantoate 2-reductase | 2-Dehydropantoate + H+ + NADPH -> NADP+ + (R)-Pantoate | cytosol | 1.1.1.169 | - | -
NADDP: NAD diphosphatase | H2O + NAD+ -> AMP + 2 H+ + NMN | cytosol | 3.6.1.9 | WP_027458457.1 or WP_035854831.1 | -
NMNAT: Nicotinamide-nucleotide adenylyltransferase | ATP + H+ + NMN -> NAD+ + Diphosphate | cytosol | 2.7.7.18 | WP_027458779.1 | -
NADK: NAD kinase | ATP + NAD+ -> ADP + H+ + NADP+ | cytosol | 2.7.1.23 | WP_084019504.1 | -
NADS1: NAD synthase (nh3) | ATP + Deamino-NAD+ + Ammonium -> AMP + H+ + NAD+ + Diphosphate | cytosol | 6.3.1.5 | WP_027458945.1 | -
NNAM: Nicotinamidase | H2O + Nicotinamide -> Nicotinate + Ammonium | cytosol | 3.5.1.19 | WP_027456788.1 or WP_035854504.1 | -
SUCBZS: O-succinylbenzoate-CoA synthase | 2-Succinyl-6-hydroxy-2,4-cyclohexadiene-1-carboxylate -> H2O + O-Succinylbenzoate | cytosol | 4.2.1.113 | WP_084019637.1 | -
SUCBZL: O-succinylbenzoate-CoA ligase | ATP + CoA + O-Succinylbenzoate -> AMP + Diphosphate + O-Succinylbenzoyl-CoA | cytosol | 6.2.1.26 | WP_051453162.1 | -
DHNCOAS: 1,4-dihydroxy-2-napthoyl-CoA synthase | H+ + O-Succinylbenzoyl-CoA -> 1,4-dihydroxy-2-napthoyl-CoA + H2O | cytosol | - | WP_027458172.1 | -
DHNCOAT: 1,4-dihydroxy-2-napthoyl-CoA thioesterase | 1,4-dihydroxy-2-napthoyl-CoA + H2O -> CoA + 1,4-Dihydroxy-2-naphthoate + H+ | cytosol | - | WP_027457147.1 | -
NPHS: Naphthoate synthase | O-Succinylbenzoyl-CoA -> CoA + 1,4-Dihydroxy-2-naphthoate | cytosol | 4.1.3.36 | WP_027458172.1 | -
TYRL: Tyrosine lyase | S-Adenosyl-L-methionine + NADPH + L-Tyrosine -> P-Cresol + 5'-Deoxyadenosine + Dehydroglycine + H+ + L-Methionine + NADP+ | cytosol | 4.1.99.19 | WP_027457311.1 | -